Organism: Setaria viridis
Source: PlantRegMap (part 1 of 3)
Method: promoter scan with the factor's binding motif, no further support

Genes with the motif in their promoter (3996):
Sevir.1G000400, Sevir.1G000900, Sevir.1G002300, Sevir.1G002600, Sevir.1G003000, Sevir.1G003400, Sevir.1G004300, Sevir.1G005000, Sevir.1G005500, Sevir.1G005600, Sevir.1G006000, Sevir.1G006800, Sevir.1G006900, Sevir.1G007200, Sevir.1G008600, Sevir.1G008900, Sevir.1G009200, Sevir.1G009800, Sevir.1G010300, Sevir.1G010400, Sevir.1G011000, Sevir.1G011100, Sevir.1G013900, Sevir.1G014400, Sevir.1G017300,
Sevir.1G018500, Sevir.1G019800, Sevir.1G020900, Sevir.1G022200, Sevir.1G022800, Sevir.1G024000, Sevir.1G024200, Sevir.1G024700, Sevir.1G024800, Sevir.1G025000, Sevir.1G025400, Sevir.1G025700, Sevir.1G026100, Sevir.1G026600, Sevir.1G027000, Sevir.1G027900, Sevir.1G028000, Sevir.1G028800, Sevir.1G031400, Sevir.1G033800, Sevir.1G038500, Sevir.1G039400, Sevir.1G039700, Sevir.1G041100, Sevir.1G041800,
Sevir.1G043700, Sevir.1G045100, Sevir.1G045800, Sevir.1G046000, Sevir.1G047100, Sevir.1G047600, Sevir.1G048800, Sevir.1G052500, Sevir.1G052600, Sevir.1G052700, Sevir.1G052800, Sevir.1G054600, Sevir.1G054900, Sevir.1G055900, Sevir.1G056600, Sevir.1G057000, Sevir.1G058200, Sevir.1G058300, Sevir.1G058700, Sevir.1G061100, Sevir.1G062200, Sevir.1G063100, Sevir.1G063500, Sevir.1G064500, Sevir.1G064900,
Sevir.1G066000, Sevir.1G066900, Sevir.1G067100, Sevir.1G067500, Sevir.1G071500, Sevir.1G072200, Sevir.1G072900, Sevir.1G073000, Sevir.1G073100, Sevir.1G073700, Sevir.1G073900, Sevir.1G075000, Sevir.1G076100, Sevir.1G076200, Sevir.1G076400, Sevir.1G077800, Sevir.1G077900, Sevir.1G078400, Sevir.1G078900, Sevir.1G079600, Sevir.1G079700, Sevir.1G080000, Sevir.1G080300, Sevir.1G083000, Sevir.1G083700,
Sevir.1G083900, Sevir.1G084700, Sevir.1G085300, Sevir.1G087100, Sevir.1G087900, Sevir.1G088000, Sevir.1G089200, Sevir.1G089400, Sevir.1G090100, Sevir.1G090900, Sevir.1G091100, Sevir.1G091700, Sevir.1G092200, Sevir.1G092300, Sevir.1G092400, Sevir.1G092500, Sevir.1G093200, Sevir.1G093800, Sevir.1G094300, Sevir.1G095000, Sevir.1G095600, Sevir.1G096400, Sevir.1G098000, Sevir.1G099600, Sevir.1G100500,
Sevir.1G101700, Sevir.1G102800, Sevir.1G103800, Sevir.1G105200, Sevir.1G105700, Sevir.1G106700, Sevir.1G107400, Sevir.1G108200, Sevir.1G108300, Sevir.1G109100, Sevir.1G109300, Sevir.1G109600, Sevir.1G110100, Sevir.1G111900, Sevir.1G112000, Sevir.1G112800, Sevir.1G112900, Sevir.1G113200, Sevir.1G113900, Sevir.1G114500, Sevir.1G117300, Sevir.1G117800, Sevir.1G117900, Sevir.1G118200, Sevir.1G118600,
Sevir.1G119300, Sevir.1G120000, Sevir.1G120100, Sevir.1G120600, Sevir.1G120700, Sevir.1G121300, Sevir.1G121500, Sevir.1G125600, Sevir.1G126400, Sevir.1G126600, Sevir.1G127300, Sevir.1G127900, Sevir.1G129100, Sevir.1G131000, Sevir.1G131700, Sevir.1G132400, Sevir.1G133700, Sevir.1G134000, Sevir.1G134900, Sevir.1G136000, Sevir.1G139200, Sevir.1G140100, Sevir.1G140800, Sevir.1G140900, Sevir.1G141200,
Sevir.1G142500, Sevir.1G142800, Sevir.1G144300, Sevir.1G144700, Sevir.1G146300, Sevir.1G147200, Sevir.1G147300, Sevir.1G147700, Sevir.1G149200, Sevir.1G150600, Sevir.1G151900, Sevir.1G152000, Sevir.1G153600, Sevir.1G154200, Sevir.1G155100, Sevir.1G155300, Sevir.1G156000, Sevir.1G156100, Sevir.1G157000, Sevir.1G157300, Sevir.1G157600, Sevir.1G158200, Sevir.1G158900, Sevir.1G159200, Sevir.1G159600,
Sevir.1G160000, Sevir.1G160100, Sevir.1G160500, Sevir.1G162300, Sevir.1G163500, Sevir.1G165600, Sevir.1G166300, Sevir.1G168700, Sevir.1G169000, Sevir.1G170600, Sevir.1G171300, Sevir.1G172600, Sevir.1G173300, Sevir.1G173500, Sevir.1G173900, Sevir.1G174700, Sevir.1G175500, Sevir.1G176500, Sevir.1G179100, Sevir.1G179500, Sevir.1G184100, Sevir.1G185100, Sevir.1G185500, Sevir.1G185800, Sevir.1G187100,
Sevir.1G187300, Sevir.1G187500, Sevir.1G187900, Sevir.1G188600, Sevir.1G192000, Sevir.1G193400, Sevir.1G193800, Sevir.1G195900, Sevir.1G196100, Sevir.1G197100, Sevir.1G198400, Sevir.1G199100, Sevir.1G200300, Sevir.1G201600, Sevir.1G208300, Sevir.1G208500, Sevir.1G209600, Sevir.1G210800, Sevir.1G211400, Sevir.1G211500, Sevir.1G211700, Sevir.1G211900, Sevir.1G215500, Sevir.1G216000, Sevir.1G216300,
Sevir.1G217200, Sevir.1G218300, Sevir.1G219200, Sevir.1G220500, Sevir.1G221000, Sevir.1G222100, Sevir.1G222500, Sevir.1G223300, Sevir.1G223500, Sevir.1G224800, Sevir.1G225000, Sevir.1G225800, Sevir.1G227100, Sevir.1G227900, Sevir.1G228900, Sevir.1G229000, Sevir.1G230100, Sevir.1G230700, Sevir.1G231000, Sevir.1G232400, Sevir.1G233000, Sevir.1G233200, Sevir.1G234500, Sevir.1G236200, Sevir.1G236900,
Sevir.1G238600, Sevir.1G240900, Sevir.1G241400, Sevir.1G241900, Sevir.1G245700, Sevir.1G246700, Sevir.1G248000, Sevir.1G248700, Sevir.1G249400, Sevir.1G253200, Sevir.1G253600, Sevir.1G255400, Sevir.1G255700, Sevir.1G258000, Sevir.1G258300, Sevir.1G258700, Sevir.1G259000, Sevir.1G262900, Sevir.1G264100, Sevir.1G265000, Sevir.1G265600, Sevir.1G265800, Sevir.1G266100, Sevir.1G268300, Sevir.1G269100,
Sevir.1G269700, Sevir.1G270600, Sevir.1G273500, Sevir.1G273600, Sevir.1G273700, Sevir.1G276500, Sevir.1G277900, Sevir.1G279500, Sevir.1G280400, Sevir.1G281200, Sevir.1G281300, Sevir.1G282500, Sevir.1G282900, Sevir.1G284100, Sevir.1G284600, Sevir.1G291200, Sevir.1G291300, Sevir.1G292300, Sevir.1G292700, Sevir.1G294400, Sevir.1G294600, Sevir.1G294800, Sevir.1G296000, Sevir.1G297100, Sevir.1G297900,
Sevir.1G298000, Sevir.1G298300, Sevir.1G300100, Sevir.1G303200, Sevir.1G303300, Sevir.1G304100, Sevir.1G304200, Sevir.1G304400, Sevir.1G306200, Sevir.1G307900, Sevir.1G308200, Sevir.1G308500, Sevir.1G308600, Sevir.1G308700, Sevir.1G308800, Sevir.1G309800, Sevir.1G311700, Sevir.1G315500, Sevir.1G317200, Sevir.1G317600, Sevir.1G318400, Sevir.1G319700, Sevir.1G319800, Sevir.1G323400, Sevir.1G324900,
Sevir.1G325700, Sevir.1G326600, Sevir.1G327500, Sevir.1G327600, Sevir.1G327900, Sevir.1G328000, Sevir.1G328700, Sevir.1G330400, Sevir.1G331300, Sevir.1G331800, Sevir.1G336000, Sevir.1G336100, Sevir.1G338300, Sevir.1G338400, Sevir.1G338900, Sevir.1G341500, Sevir.1G343000, Sevir.1G343700, Sevir.1G344900, Sevir.1G345400, Sevir.1G346600, Sevir.1G346700, Sevir.1G346800, Sevir.1G348900, Sevir.1G350200,
Sevir.1G350600, Sevir.1G350700, Sevir.1G351300, Sevir.1G352100, Sevir.1G352800, Sevir.1G353200, Sevir.1G356400, Sevir.1G357000, Sevir.1G358200, Sevir.1G359400, Sevir.1G360300, Sevir.1G362200, Sevir.1G367600, Sevir.1G369800, Sevir.1G369900, Sevir.1G370000, Sevir.1G370100, Sevir.1G373200, Sevir.1G374600, Sevir.1G375300, Sevir.1G375500, Sevir.1G376000, Sevir.1G376100, Sevir.1G376700, Sevir.1G377300,
Sevir.1G377900, Sevir.1G378500, Sevir.1G380100, Sevir.1G381100, Sevir.1G381300, Sevir.1G383100, Sevir.1G384400, Sevir.1G385300, Sevir.1G385900, Sevir.1G386000, Sevir.1G386100, Sevir.2G002400, Sevir.2G004800, Sevir.2G005100, Sevir.2G005700, Sevir.2G005800, Sevir.2G005900, Sevir.2G006500, Sevir.2G006700, Sevir.2G008300, Sevir.2G009900, Sevir.2G010700, Sevir.2G011900, Sevir.2G012500, Sevir.2G012800,
Sevir.2G012900, Sevir.2G013000, Sevir.2G013800, Sevir.2G013900, Sevir.2G014000, Sevir.2G014900, Sevir.2G015100, Sevir.2G016300, Sevir.2G017700, Sevir.2G018800, Sevir.2G018900, Sevir.2G019000, Sevir.2G019200, Sevir.2G020200, Sevir.2G020300, Sevir.2G020500, Sevir.2G020800, Sevir.2G021100, Sevir.2G021200, Sevir.2G022400, Sevir.2G023000, Sevir.2G024300, Sevir.2G026000, Sevir.2G026200, Sevir.2G027000,
Sevir.2G027100, Sevir.2G028200, Sevir.2G028500, Sevir.2G029300, Sevir.2G029900, Sevir.2G030100, Sevir.2G032300, Sevir.2G032800, Sevir.2G033300, Sevir.2G034800, Sevir.2G035200, Sevir.2G035900, Sevir.2G036000, Sevir.2G037900, Sevir.2G038400, Sevir.2G038700, Sevir.2G039400, Sevir.2G039600, Sevir.2G039900, Sevir.2G040000, Sevir.2G040500, Sevir.2G040600, Sevir.2G041700, Sevir.2G042100, Sevir.2G042400,
Sevir.2G042500, Sevir.2G042900, Sevir.2G043200, Sevir.2G043300, Sevir.2G044700, Sevir.2G045000, Sevir.2G045300, Sevir.2G046100, Sevir.2G046400, Sevir.2G047200, Sevir.2G047300, Sevir.2G048200, Sevir.2G048600, Sevir.2G049000, Sevir.2G049500, Sevir.2G049800, Sevir.2G049900, Sevir.2G051600, Sevir.2G051700, Sevir.2G051800, Sevir.2G052500, Sevir.2G052900, Sevir.2G053400, Sevir.2G053600, Sevir.2G053900,
Sevir.2G054300, Sevir.2G055900, Sevir.2G057000, Sevir.2G057500, Sevir.2G057600, Sevir.2G057900, Sevir.2G058300, Sevir.2G058700, Sevir.2G059600, Sevir.2G060500, Sevir.2G061400, Sevir.2G061700, Sevir.2G063400, Sevir.2G063900, Sevir.2G064200, Sevir.2G065500, Sevir.2G067200, Sevir.2G067600, Sevir.2G068700, Sevir.2G069200, Sevir.2G069400, Sevir.2G069900, Sevir.2G070000, Sevir.2G070300, Sevir.2G071800,
Sevir.2G071900, Sevir.2G072000, Sevir.2G072200, Sevir.2G072300, Sevir.2G073200, Sevir.2G073500, Sevir.2G074700, Sevir.2G075400, Sevir.2G075800, Sevir.2G076300, Sevir.2G076800, Sevir.2G076900, Sevir.2G077000, Sevir.2G077100, Sevir.2G077200, Sevir.2G077300, Sevir.2G080000, Sevir.2G080700, Sevir.2G080800, Sevir.2G081800, Sevir.2G082600, Sevir.2G085000, Sevir.2G085700, Sevir.2G086200, Sevir.2G086500,
Sevir.2G087700, Sevir.2G088300, Sevir.2G088400, Sevir.2G088500, Sevir.2G088700, Sevir.2G090200, Sevir.2G090700, Sevir.2G094700, Sevir.2G095700, Sevir.2G096200, Sevir.2G096300, Sevir.2G097100, Sevir.2G097200, Sevir.2G098000, Sevir.2G098100, Sevir.2G099600, Sevir.2G100600, Sevir.2G101300, Sevir.2G101700, Sevir.2G102700, Sevir.2G103400, Sevir.2G104900, Sevir.2G105700, Sevir.2G107900, Sevir.2G108200,
Sevir.2G109400, Sevir.2G110300, Sevir.2G110600, Sevir.2G110700, Sevir.2G111000, Sevir.2G111200, Sevir.2G111500, Sevir.2G111700, Sevir.2G113300, Sevir.2G117400, Sevir.2G119000, Sevir.2G119800, Sevir.2G121000, Sevir.2G121200, Sevir.2G121400, Sevir.2G124600, Sevir.2G125300, Sevir.2G125400, Sevir.2G125600, Sevir.2G126300, Sevir.2G126800, Sevir.2G127400, Sevir.2G127800, Sevir.2G128100, Sevir.2G128600,
Sevir.2G129500, Sevir.2G134700, Sevir.2G136400, Sevir.2G136500, Sevir.2G137000, Sevir.2G137300, Sevir.2G137400, Sevir.2G137600, Sevir.2G137800, Sevir.2G138600, Sevir.2G143100, Sevir.2G144300, Sevir.2G144900, Sevir.2G145100, Sevir.2G145700, Sevir.2G148100, Sevir.2G148900, Sevir.2G149700, Sevir.2G149800, Sevir.2G155500, Sevir.2G156300, Sevir.2G157800, Sevir.2G158700, Sevir.2G161200, Sevir.2G161800,
Sevir.2G162200, Sevir.2G162300, Sevir.2G162800, Sevir.2G162900, Sevir.2G164500, Sevir.2G164700, Sevir.2G164800, Sevir.2G166100, Sevir.2G167500, Sevir.2G168200, Sevir.2G168500, Sevir.2G169000, Sevir.2G169500, Sevir.2G170300, Sevir.2G170800, Sevir.2G172100, Sevir.2G173900, Sevir.2G174000, Sevir.2G174900, Sevir.2G175700, Sevir.2G176700, Sevir.2G177000, Sevir.2G177500, Sevir.2G179000, Sevir.2G179300,
Sevir.2G181000, Sevir.2G181400, Sevir.2G182200, Sevir.2G183800, Sevir.2G184800, Sevir.2G185200, Sevir.2G186500, Sevir.2G187300, Sevir.2G187600, Sevir.2G187700, Sevir.2G187800, Sevir.2G187900, Sevir.2G188700, Sevir.2G188900, Sevir.2G190000, Sevir.2G191400, Sevir.2G192800, Sevir.2G193100, Sevir.2G194000, Sevir.2G197300, Sevir.2G198400, Sevir.2G198500, Sevir.2G198700, Sevir.2G199100, Sevir.2G201100,
Sevir.2G201700, Sevir.2G202500, Sevir.2G203100, Sevir.2G203700, Sevir.2G203800, Sevir.2G205000, Sevir.2G205800, Sevir.2G206100, Sevir.2G206600, Sevir.2G207600, Sevir.2G208800, Sevir.2G209100, Sevir.2G209400, Sevir.2G209600, Sevir.2G211100, Sevir.2G211700, Sevir.2G211800, Sevir.2G215700, Sevir.2G215900, Sevir.2G216100, Sevir.2G216200, Sevir.2G216600, Sevir.2G217100, Sevir.2G217500, Sevir.2G218500,
Sevir.2G218800, Sevir.2G219500, Sevir.2G224400, Sevir.2G224700, Sevir.2G227100, Sevir.2G227800, Sevir.2G227900, Sevir.2G228300, Sevir.2G230400, Sevir.2G230900, Sevir.2G231700, Sevir.2G232000, Sevir.2G233500, Sevir.2G233600, Sevir.2G234200, Sevir.2G237000, Sevir.2G237900, Sevir.2G238800, Sevir.2G239100, Sevir.2G241700, Sevir.2G242000, Sevir.2G242900, Sevir.2G243000, Sevir.2G244300, Sevir.2G244700,
Sevir.2G245000, Sevir.2G247400, Sevir.2G247500, Sevir.2G248000, Sevir.2G249700, Sevir.2G251800, Sevir.2G253300, Sevir.2G253700, Sevir.2G254500, Sevir.2G255200, Sevir.2G256400, Sevir.2G257800, Sevir.2G257900, Sevir.2G258700, Sevir.2G259100, Sevir.2G260100, Sevir.2G262200, Sevir.2G262800, Sevir.2G263900, Sevir.2G265000, Sevir.2G265200, Sevir.2G265400, Sevir.2G265800, Sevir.2G266400, Sevir.2G271100,
Sevir.2G272100, Sevir.2G272200, Sevir.2G272300, Sevir.2G273300, Sevir.2G274000, Sevir.2G274100, Sevir.2G274200, Sevir.2G275000, Sevir.2G275200, Sevir.2G276100, Sevir.2G276600, Sevir.2G277200, Sevir.2G277600, Sevir.2G278700, Sevir.2G279500, Sevir.2G280200, Sevir.2G280500, Sevir.2G282400, Sevir.2G283000, Sevir.2G283500, Sevir.2G284200, Sevir.2G285600, Sevir.2G285900, Sevir.2G286000, Sevir.2G286900,
Sevir.2G287900, Sevir.2G289100, Sevir.2G289700, Sevir.2G292300, Sevir.2G292700, Sevir.2G294200, Sevir.2G294300, Sevir.2G296100, Sevir.2G299100, Sevir.2G301900, Sevir.2G302900, Sevir.2G303300, Sevir.2G304200, Sevir.2G305700, Sevir.2G309900, Sevir.2G310500, Sevir.2G310800, Sevir.2G311100, Sevir.2G311500, Sevir.2G313500, Sevir.2G313700, Sevir.2G313800, Sevir.2G315000, Sevir.2G317400, Sevir.2G317500,
Sevir.2G317600, Sevir.2G318400, Sevir.2G319100, Sevir.2G320100, Sevir.2G320900, Sevir.2G321600, Sevir.2G323500, Sevir.2G323600, Sevir.2G323700, Sevir.2G324900, Sevir.2G325400, Sevir.2G325800, Sevir.2G326800, Sevir.2G327600, Sevir.2G327700, Sevir.2G328100, Sevir.2G328400, Sevir.2G328800, Sevir.2G329600, Sevir.2G332500, Sevir.2G332600, Sevir.2G332700, Sevir.2G335300, Sevir.2G336200, Sevir.2G336500,
Sevir.2G337400, Sevir.2G337600, Sevir.2G337700, Sevir.2G337900, Sevir.2G338000, Sevir.2G338100, Sevir.2G338900, Sevir.2G339200, Sevir.2G339300, Sevir.2G339700, Sevir.2G341300, Sevir.2G341600, Sevir.2G341800, Sevir.2G341900, Sevir.2G343300, Sevir.2G343600, Sevir.2G343700, Sevir.2G343800, Sevir.2G343900, Sevir.2G345000, Sevir.2G348600, Sevir.2G349900, Sevir.2G351500, Sevir.2G352300, Sevir.2G352600,
Sevir.2G353800, Sevir.2G354600, Sevir.2G354900, Sevir.2G355300, Sevir.2G355600, Sevir.2G357600, Sevir.2G359700, Sevir.2G359800, Sevir.2G360100, Sevir.2G360400, Sevir.2G361200, Sevir.2G361300, Sevir.2G362800, Sevir.2G366500, Sevir.2G367000, Sevir.2G367100, Sevir.2G367500, Sevir.2G368200, Sevir.2G368400, Sevir.2G369700, Sevir.2G370700, Sevir.2G371500, Sevir.2G372600, Sevir.2G373200, Sevir.2G374500,
Sevir.2G374800, Sevir.2G375600, Sevir.2G375700, Sevir.2G376400, Sevir.2G376900, Sevir.2G379400, Sevir.2G380000, Sevir.2G380800, Sevir.2G382600, Sevir.2G384600, Sevir.2G385300, Sevir.2G385800, Sevir.2G386400, Sevir.2G386800, Sevir.2G387200, Sevir.2G387500, Sevir.2G388300, Sevir.2G389800, Sevir.2G391800, Sevir.2G394000, Sevir.2G394800, Sevir.2G396000, Sevir.2G396400, Sevir.2G396500, Sevir.2G397000,
Sevir.2G400300, Sevir.2G401200, Sevir.2G401700, Sevir.2G402500, Sevir.2G402600, Sevir.2G403200, Sevir.2G404300, Sevir.2G404700, Sevir.2G405200, Sevir.2G407100, Sevir.2G407300, Sevir.2G407900, Sevir.2G408000, Sevir.2G408100, Sevir.2G409000, Sevir.2G409300, Sevir.2G409400, Sevir.2G409500, Sevir.2G410800, Sevir.2G411600, Sevir.2G412600, Sevir.2G413500, Sevir.2G414500, Sevir.2G415000, Sevir.2G416400,
Sevir.2G416900, Sevir.2G417100, Sevir.2G418200, Sevir.2G419100, Sevir.2G420000, Sevir.2G420200, Sevir.2G420300, Sevir.2G421000, Sevir.2G421800, Sevir.2G422700, Sevir.2G423000, Sevir.2G423500, Sevir.2G423900, Sevir.2G424500, Sevir.2G424900, Sevir.2G426900, Sevir.2G427300, Sevir.2G427700, Sevir.2G428200, Sevir.2G429500, Sevir.2G429600, Sevir.2G430800, Sevir.2G430900, Sevir.2G431000, Sevir.2G431100,
Sevir.2G433800, Sevir.2G434200, Sevir.2G435200, Sevir.2G435500, Sevir.2G435600, Sevir.2G436700, Sevir.2G438000, Sevir.2G438600, Sevir.2G439800, Sevir.2G440000, Sevir.2G440200, Sevir.2G440600, Sevir.2G441400, Sevir.2G443500, Sevir.2G444600, Sevir.2G445500, Sevir.2G446900, Sevir.2G447800, Sevir.2G448100, Sevir.2G449000, Sevir.2G449700, Sevir.2G449800, Sevir.2G450500, Sevir.2G451900, Sevir.2G452000,
Sevir.2G452200, Sevir.2G453000, Sevir.2G453700, Sevir.2G453900, Sevir.2G455200, Sevir.2G455300, Sevir.2G455700, Sevir.2G455800, Sevir.2G456400, Sevir.2G456700, Sevir.2G457300, Sevir.3G001300, Sevir.3G001400, Sevir.3G002500, Sevir.3G002700, Sevir.3G003500, Sevir.3G004000, Sevir.3G005900, Sevir.3G006900, Sevir.3G007700, Sevir.3G008000, Sevir.3G008100, Sevir.3G009800, Sevir.3G010400, Sevir.3G010600,
Sevir.3G012300, Sevir.3G012700, Sevir.3G013000, Sevir.3G014500, Sevir.3G015100, Sevir.3G019100, Sevir.3G020900, Sevir.3G022100, Sevir.3G022400, Sevir.3G022500, Sevir.3G023700, Sevir.3G024400, Sevir.3G025200, Sevir.3G025500, Sevir.3G025800, Sevir.3G026300, Sevir.3G026400, Sevir.3G027500, Sevir.3G027700, Sevir.3G028400, Sevir.3G028500, Sevir.3G028600, Sevir.3G030500, Sevir.3G030900, Sevir.3G031400,
Sevir.3G033100, Sevir.3G034300, Sevir.3G034400, Sevir.3G036100, Sevir.3G036900, Sevir.3G037700, Sevir.3G040000, Sevir.3G040900, Sevir.3G041200, Sevir.3G041900, Sevir.3G042000, Sevir.3G042500, Sevir.3G042900, Sevir.3G043300, Sevir.3G043400, Sevir.3G044700, Sevir.3G045200, Sevir.3G045300, Sevir.3G046300, Sevir.3G047800, Sevir.3G049300, Sevir.3G050700, Sevir.3G051200, Sevir.3G054000, Sevir.3G054500,
Sevir.3G055400, Sevir.3G055500, Sevir.3G056300, Sevir.3G057100, Sevir.3G057600, Sevir.3G058500, Sevir.3G059200, Sevir.3G059900, Sevir.3G060200, Sevir.3G060700, Sevir.3G061000, Sevir.3G062900, Sevir.3G065900, Sevir.3G066000, Sevir.3G066400, Sevir.3G066700, Sevir.3G067500, Sevir.3G071500, Sevir.3G071600, Sevir.3G072400, Sevir.3G072500, Sevir.3G073200, Sevir.3G073300, Sevir.3G073700, Sevir.3G073800,
Sevir.3G074000, Sevir.3G075000, Sevir.3G076000, Sevir.3G076200, Sevir.3G079500, Sevir.3G079600, Sevir.3G080000, Sevir.3G081900, Sevir.3G084100, Sevir.3G084400, Sevir.3G085100, Sevir.3G086100, Sevir.3G087400, Sevir.3G087700, Sevir.3G088100, Sevir.3G088200, Sevir.3G088300, Sevir.3G088900, Sevir.3G089100, Sevir.3G090300, Sevir.3G090800, Sevir.3G091700, Sevir.3G092800, Sevir.3G093800, Sevir.3G094500,
Sevir.3G095800, Sevir.3G095900, Sevir.3G096200, Sevir.3G097600, Sevir.3G098200, Sevir.3G099500, Sevir.3G100300, Sevir.3G100700, Sevir.3G100800, Sevir.3G101600, Sevir.3G103100, Sevir.3G103800, Sevir.3G104100, Sevir.3G104700, Sevir.3G106100, Sevir.3G106800, Sevir.3G106900, Sevir.3G108300, Sevir.3G109600, Sevir.3G110100, Sevir.3G110700, Sevir.3G111900, Sevir.3G112700, Sevir.3G114100, Sevir.3G114600,
Sevir.3G115400, Sevir.3G115500, Sevir.3G117300, Sevir.3G118100, Sevir.3G120800, Sevir.3G121800, Sevir.3G121900, Sevir.3G122500, Sevir.3G124100, Sevir.3G126300, Sevir.3G126400, Sevir.3G126500, Sevir.3G127100, Sevir.3G127600, Sevir.3G128100, Sevir.3G128200, Sevir.3G129200, Sevir.3G129500, Sevir.3G130100, Sevir.3G130300, Sevir.3G130500, Sevir.3G130700, Sevir.3G131600, Sevir.3G131700, Sevir.3G132000,
Sevir.3G133300, Sevir.3G133700, Sevir.3G134400, Sevir.3G135200, Sevir.3G135300, Sevir.3G136100, Sevir.3G138200, Sevir.3G139100, Sevir.3G141100, Sevir.3G144000, Sevir.3G144100, Sevir.3G144300, Sevir.3G144700, Sevir.3G147400, Sevir.3G148600, Sevir.3G150000, Sevir.3G150200, Sevir.3G151000, Sevir.3G151900, Sevir.3G152400, Sevir.3G153000, Sevir.3G153700, Sevir.3G154200, Sevir.3G155300, Sevir.3G155400,
Sevir.3G156800, Sevir.3G158500, Sevir.3G158900, Sevir.3G160300, Sevir.3G160900, Sevir.3G161000, Sevir.3G163100, Sevir.3G163600, Sevir.3G164100, Sevir.3G165600, Sevir.3G166200, Sevir.3G166400, Sevir.3G168300, Sevir.3G169100, Sevir.3G169300, Sevir.3G170100, Sevir.3G170400, Sevir.3G170700, Sevir.3G170800, Sevir.3G173100, Sevir.3G173200, Sevir.3G173900, Sevir.3G174900, Sevir.3G176200, Sevir.3G176300,
Sevir.3G176500, Sevir.3G179300, Sevir.3G181700, Sevir.3G182600, Sevir.3G184800, Sevir.3G186500, Sevir.3G187000, Sevir.3G187100, Sevir.3G189200, Sevir.3G189800, Sevir.3G190100, Sevir.3G190700, Sevir.3G190800, Sevir.3G191700, Sevir.3G191800, Sevir.3G192000, Sevir.3G192100, Sevir.3G192300, Sevir.3G193000, Sevir.3G194900, Sevir.3G195700, Sevir.3G196000, Sevir.3G196600, Sevir.3G197600, Sevir.3G197800,
Sevir.3G198100, Sevir.3G199200, Sevir.3G199900, Sevir.3G200200, Sevir.3G200700, Sevir.3G201300, Sevir.3G202600, Sevir.3G202700, Sevir.3G203300, Sevir.3G204600, Sevir.3G204700, Sevir.3G205800, Sevir.3G206200, Sevir.3G206800, Sevir.3G207200, Sevir.3G208400, Sevir.3G209100, Sevir.3G210800, Sevir.3G212500, Sevir.3G212700, Sevir.3G214200, Sevir.3G214600, Sevir.3G216000, Sevir.3G216200, Sevir.3G217500,
Sevir.3G218000, Sevir.3G218500, Sevir.3G219100, Sevir.3G219900, Sevir.3G221800, Sevir.3G224300, Sevir.3G224800, Sevir.3G226400, Sevir.3G227200, Sevir.3G228000, Sevir.3G229400, Sevir.3G231500, Sevir.3G234500, Sevir.3G235000, Sevir.3G237100, Sevir.3G237800, Sevir.3G238500, Sevir.3G239800, Sevir.3G239900, Sevir.3G240900, Sevir.3G244300, Sevir.3G244400, Sevir.3G246400, Sevir.3G246800, Sevir.3G247900,
Sevir.3G249700, Sevir.3G250000, Sevir.3G251500, Sevir.3G252200, Sevir.3G254200, Sevir.3G254600, Sevir.3G254700, Sevir.3G255700, Sevir.3G255900, Sevir.3G256800, Sevir.3G257100, Sevir.3G258000, Sevir.3G258400, Sevir.3G259800, Sevir.3G261300, Sevir.3G262600, Sevir.3G264100, Sevir.3G268500, Sevir.3G268700, Sevir.3G269300, Sevir.3G270400, Sevir.3G270800, Sevir.3G271200, Sevir.3G271300, Sevir.3G273700,
Sevir.3G274200, Sevir.3G275000, Sevir.3G275800, Sevir.3G276400, Sevir.3G276800, Sevir.3G277600, Sevir.3G277700, Sevir.3G277800, Sevir.3G278700, Sevir.3G279000, Sevir.3G280300, Sevir.3G281300, Sevir.3G284800, Sevir.3G284900, Sevir.3G285600, Sevir.3G285700, Sevir.3G286100, Sevir.3G286200, Sevir.3G286900, Sevir.3G287400, Sevir.3G287700, Sevir.3G288000, Sevir.3G288400, Sevir.3G289200, Sevir.3G290100,
Sevir.3G292200, Sevir.3G292900, Sevir.3G293200, Sevir.3G293400, Sevir.3G297700, Sevir.3G298900, Sevir.3G299900, Sevir.3G300900, Sevir.3G301200, Sevir.3G303900, Sevir.3G305600, Sevir.3G307700, Sevir.3G307800, Sevir.3G311500, Sevir.3G312400, Sevir.3G313800, Sevir.3G314000, Sevir.3G314400, Sevir.3G316700, Sevir.3G317900, Sevir.3G318200, Sevir.3G318300, Sevir.3G319200, Sevir.3G320500, Sevir.3G322700

Regulon: Sevir.1G349700 targets
